# Aminobenzoate degradation - Thermoanaerobacter italicus
KEGG pathway tit00627
Organism: Thermoanaerobacter italicus (Prokaryotes > Bacteria > Clostridia > Thermoanaerobacter)
Derived from the reference map by orthology, which does not show that the pathway is active here.
Class: Metabolism > Xenobiotics biodegradation and metabolism

[Reactions]
* Benzoyl phosphate => Benzoate. Benzoyl phosphate + H2O <=> Benzoate + Orthophosphate (R01421, EC 3.6.1.7). Catalysed by acylphosphatase: Thit_1558.
* Benzamide => Benzoate. Benzamide + H2O <=> Benzoate + Ammonia (R05590, EC 3.5.1.4). Catalysed by amidase: Thit_1709.
